Regulon: Cagra.0448s0013 targets
Species: Capsella grandiflora
Database: PlantRegMap
Method: promoter motif matches that lie in conserved elements or pass the FunTFBS conservation filter

Targets with a functional binding site (FunTFBS) (9):
Cagra.6170s0010, Cagra.0096s0021, Cagra.0448s0012, Cagra.6170s0011, Cagra.0050s0081, Cagra.0050s0080, Cagra.1957s0009, Cagra.1968s0125, Cagra.0448s0013

Targets with a motif in a conserved element (74):
Cagra.0568s0063, Cagra.0096s0032, Cagra.6845s0021, Cagra.1561s0006, Cagra.3359s0002, Cagra.3957s0004, Cagra.0004s0005, Cagra.1952s0013, Cagra.1504s0005, Cagra.0690s0038, Cagra.1504s0040, Cagra.1850s0013, Cagra.0007s0022, Cagra.1695s0007, Cagra.1085s0009, Cagra.0167s0004, Cagra.1076s0001, Cagra.5249s0004, Cagra.2961s0011, Cagra.0820s0001, Cagra.2460s0048, Cagra.5588s0020, Cagra.1671s0292, Cagra.0613s0007, Cagra.7354s0011,
Cagra.1194s0044, Cagra.1365s0085, Cagra.0402s0038, Cagra.1194s0049, Cagra.2129s0015, Cagra.0993s0077, Cagra.7520s0004, Cagra.9070s0001, Cagra.0090s0014, Cagra.2171s0004, Cagra.0050s0052, Cagra.3166s0033, Cagra.5641s0025, Cagra.2905s0006, Cagra.3527s0024, Cagra.7286s0010, Cagra.2961s0041, Cagra.0381s0006, Cagra.0342s0044, Cagra.3930s0002, Cagra.0946s0029, Cagra.2468s0003, Cagra.0537s0023, Cagra.1398s0044, Cagra.0534s0040,
Cagra.4456s0011, Cagra.0534s0041, Cagra.1968s0096, Cagra.1968s0073, Cagra.0736s0006, Cagra.5647s0049, Cagra.0570s0010, Cagra.0897s0093, Cagra.7354s0012, Cagra.0542s0027, Cagra.0799s0031, Cagra.2692s0033, Cagra.0876s0025, Cagra.5742s0017, Cagra.2925s0019, Cagra.1398s0043, Cagra.0596s0032, Cagra.0026s0003, Cagra.8874s0014, Cagra.6372s0009, Cagra.6372s0010, Cagra.1365s0113, Cagra.1365s0056, Cagra.6942s0012
